Glycine biosynthesis in Dictyobacter arantiisoli

Class: Amino-acid biosynthesis. Proteins placed by automatic annotation (unreviewed entries).

Sub-pathway: glycine from L-serine
Step 1 of 1: glycine hydroxymethyltransferase (EC 2.1.2.1). Genes: glyA_1 (KDI_21400, A0A5A5TBP6), glyA_2 (KDI_36140, A0A5A5TEQ7)
  (6R)-5,10-methylene-5,6,7,8-tetrahydrofolate + glycine + H2O = (6S)-5,6,7,8-tetrahydrofolate + L-serine [RHEA:15481]
